RNA polymerase - Mycoplasmopsis caviae
KEGG pathway mcav03020
Organism: Mycoplasmopsis caviae (Prokaryotes > Bacteria > Mycoplasmatota > Mycoplasmopsis)
Projected from a reference pathway through KEGG orthologs, so not all of it need apply to this organism.
Only part of this genome's gene assignments is listed here.
Class: Genetic Information Processing > Transcription

Genes:
rpoC (NPA07_04140): DNA-directed RNA polymerase subunit beta' [K03046; EC 2.7.7.6]
